L-histidine biosynthesis in Plantibacter flavus

Class: Amino-acid biosynthesis. Proteins placed by automatic annotation (unreviewed entries).

Sub-pathway: L-histidine from 5-phospho-alpha-D-ribose 1-diphosphate
Step 1 of 9: ATP phosphoribosyltransferase (EC 2.4.2.17). Genes: hisG (EDD42_1948, A0A1S7B9F4)
  1-(5-phospho-beta-D-ribosyl)-ATP + diphosphate = 5-phospho-alpha-D-ribose 1-diphosphate + ATP [RHEA:18473]
Step 2 of 9: phosphoribosyl-ATP diphosphatase (EC 3.6.1.31). Genes: hisE (EDD42_1947, A0A1S7B9F2)
  1-(5-phospho-beta-D-ribosyl)-ATP + H2O = 1-(5-phospho-beta-D-ribosyl)-5'-AMP + diphosphate + H(+) [RHEA:22828]
Step 3 of 9: phosphoribosyl-AMP cyclohydrolase (EC 3.5.4.19); phosphoribosyl-ATP diphosphatase (EC 3.6.1.31). Genes: hisI (EDD42_1950, A0A3N2C361)
  1-(5-phospho-beta-D-ribosyl)-5'-AMP + H2O = 1-(5-phospho-beta-D-ribosyl)-5-[(5-phospho-beta-D-ribosylamino)methylideneamino]imidazole-4-carboxamide [RHEA:20049]
  1-(5-phospho-beta-D-ribosyl)-ATP + H2O = 1-(5-phospho-beta-D-ribosyl)-5'-AMP + diphosphate + H(+) [RHEA:22828]
Step 4 of 9: 1-(5-phosphoribosyl)-5-[(5-phosphoribosylamino)methylideneamino]imidazole-4-carboxamide isomerase (EC 5.3.1.16). Genes: hisA (EDD42_2231, A0A3N2C3U8)
  1-(5-phospho-beta-D-ribosyl)-5-[(5-phospho-beta-D-ribosylamino)methylideneamino]imidazole-4-carboxamide = 5-[(5-phospho-1-deoxy-D-ribulos-1-ylimino)methylamino]-1-(5-phospho-beta-D-ribosyl)imidazole-4-carboxamide [RHEA:15469]
Step 5 of 9: imidazole glycerol-phosphate synthase (EC 4.3.2.10). Genes: hisF (EDD42_1949, A0A1S7B9F6)
  5-[(5-phospho-1-deoxy-D-ribulos-1-ylimino)methylamino]-1-(5-phospho-beta-D-ribosyl)imidazole-4-carboxamide + L-glutamine = D-erythro-1-(imidazol-4-yl)glycerol 3-phosphate + 5-amino-1-(5-phospho-beta-D-ribosyl)imidazole-4-carboxamide + L-glutamate + H(+) [RHEA:24793]
Step 5 of 9: imidazole glycerol-phosphate synthase (EC 4.3.2.10); glutaminase (EC 3.5.1.2). Genes: hisH (EDD42_2232, A0A3N2C4G0)
  5-[(5-phospho-1-deoxy-D-ribulos-1-ylimino)methylamino]-1-(5-phospho-beta-D-ribosyl)imidazole-4-carboxamide + L-glutamine = D-erythro-1-(imidazol-4-yl)glycerol 3-phosphate + 5-amino-1-(5-phospho-beta-D-ribosyl)imidazole-4-carboxamide + L-glutamate + H(+) [RHEA:24793]
  L-glutamine + H2O = L-glutamate + NH4(+) [RHEA:15889]
Step 6 of 9: imidazoleglycerol-phosphate dehydratase (EC 4.2.1.19). Genes: hisB (EDD42_2233, A0A3N2C3Q3)
  D-erythro-1-(imidazol-4-yl)glycerol 3-phosphate = 3-(imidazol-4-yl)-2-oxopropyl phosphate + H2O [RHEA:11040]
Step 7 of 9: histidinol-phosphate transaminase (EC 2.6.1.9). Genes: hisC (EDD42_2236, A0A3N2C3P4)
  L-histidinol phosphate + 2-oxoglutarate = 3-(imidazol-4-yl)-2-oxopropyl phosphate + L-glutamate [RHEA:23744]
Step 9 of 9: histidinol dehydrogenase (EC 1.1.1.23). Genes: hisD (EDD42_2058, A0A3N2C3A3)
  L-histidinol + 2 NAD(+) + H2O = L-histidine + 2 NADH + 3 H(+) [RHEA:20641]

Not placed at a step:
Other members. Genes: EDD42_3382 (A0A3N2C6Y4)
